Organism: Pseudomonas anguilliseptica. Proteins placed by automatic annotation (unreviewed entries).

Sub-pathway: L-homocysteine from S-adenosyl-L-homocysteine
Step 1 of 1: adenosylhomocysteinase (EC 3.13.2.1). Genes: ahcY (SAMN05421553_2256, A0A1H4YWJ8)
  S-adenosyl-L-homocysteine + H2O = L-homocysteine + adenosine [RHEA:21708]

Pathway: L-homocysteine biosynthesis (amino-acid biosynthesis) in Pseudomonas anguilliseptica.
